(R)-mevalonate degradation in Streptococcus symci

Class: Metabolic intermediate metabolism. Proteins placed by automatic annotation (unreviewed entries).

Sub-pathway: (S)-3-hydroxy-3-methylglutaryl-CoA from (R)-mevalonate
Step 1 of 1: hydroxymethylglutaryl-CoA reductase (EC 1.1.1.88). Genes: FJN11_01970 (A0A501PD54)
  (R)-mevalonate + 2 NAD(+) + CoA = (3S)-3-hydroxy-3-methylglutaryl-CoA + 2 NADH + 2 H(+) [RHEA:14833]
